One subsystem of EMBL GEMs Brevibacterium yomogidense B Co 03 10, a genome-scale metabolic model of Brevibacterium yomogidense B Co 03 10: 38 reactions and 12 genes.
The model file names no subsystems; reactions are grouped by the subsystem or pathway that their identifiers have in BiGG, VMH, KEGG or MetaCyc, so a group may be only a fragment of its pathway.

1. Calcium / sodium antiporter (1:1)
   Calcium [cytosol] + Sodium [periplasm] ⇌ Sodium [cytosol] + Calcium [periplasm]

2. Chloride transport out via proton antiport (2:1) (periplasm)
   H+ [cytosol] + 2 Chloride [periplasm] → 2 Chloride [cytosol] + H+ [periplasm]

3. Cuprous Oxidase (Cu+1), EC 1.16.3
   4 Cu+ + 4 H+ + O2 → 4 Cu2+ + 2 H2O  (periplasm)
   Genes: WP_087005747.1

4. Copper transport in via permease (no H+)
   Cu2+ [periplasm] → Cu2+ [cytosol]
   Genes: WP_087008542.1

5. Copper (Cu+2) ABC transporter (periplasm), EC 3.6.3.4
   ATP [cytosol] + Cu2+ [cytosol] + H2O [cytosol] → ADP [cytosol] + H+ [cytosol] + Phosphate [cytosol] + Cu2+ [periplasm]
   Genes: WP_087005819.1 or WP_087008758.1

6. FMNH2-dependent monooxygenase, EC 1.14.14.5
   Reduced FMN + Isethionic acid + O2 → FMN + Glycolaldehyde + H+ + H2O + Sulfite  (cytosol)
   Genes: WP_087007361.1

7. FMNH2-dependent monooxygenase (methanesulfonate), EC 1.14.14.5
   Reduced FMN + Methanesulfonate + O2 → Formaldehyde + FMN + H+ + H2O + Sulfite  (cytosol)
   Genes: WP_087007361.1

8. FMNH2-dependent monooxygenase (ethanesulfonate)
   Ethanesulfonate + Reduced FMN + O2 → Acetaldehyde + FMN + H+ + H2O + Sulfite  (cytosol)
   Genes: WP_087007361.1

9. Iron (II) transport via ABC system (periplasm)
   ATP [cytosol] + H2O [cytosol] + Fe2+ [periplasm] → ADP [cytosol] + Fe2+ [cytosol] + H+ [cytosol] + Phosphate [cytosol]
   Genes: WP_087004107.1

10. Iron (+2) transport in via permease (no H+)
   Fe2+ [periplasm] → Fe2+ [cytosol]
   Genes: WP_087008542.1

11. Enterochelin transport (secretion periplasm)
   Enterochelin [periplasm] + H+ [periplasm] → H+ [cytosol] + Enterochelin [extracellular space]

12. Ferroxidase, EC 1.16.3.1
   4 Fe2+ + 4 H+ + O2 → 4 Fe3+ + 2 H2O  (periplasm)
   Genes: WP_087005747.1

13. Mercury (Hg+2) ABC transporter (periplasm)
   ATP [cytosol] + H2O [cytosol] + Hg2+ [cytosol] → ADP [cytosol] + H+ [cytosol] + Phosphate [cytosol] + Hg2+ [periplasm]
   Genes: WP_087005819.1 or WP_087008758.1

14. Potassium transport out via proton antiport (periplasm)
   Potassium [cytosol] + H+ [periplasm] → H+ [cytosol] + Potassium [periplasm]
   Genes: WP_087003012.1

15. Magnesium (Mg+2) ABC transporter (ubtake, periplasm), EC 3.6.3.2
   ATP [cytosol] + H2O [cytosol] + Magnesium [periplasm] → ADP [cytosol] + H+ [cytosol] + Magnesium [cytosol] + Phosphate [cytosol]
   Genes: WP_087003664.1 or WP_087005755.1

16. Molybdate transport via ABC system (periplasm), EC 3.6.3.29
   ATP [cytosol] + H2O [cytosol] + Molybdate [periplasm] → ADP [cytosol] + H+ [cytosol] + Molybdate [cytosol] + Phosphate [cytosol]

17. Ammonia reversible transport (periplasm)
   Ammonium [periplasm] ⇌ Ammonium [cytosol]
   Genes: none (spontaneous)

18. Nitrate transport in via nitrite antiport (periplasm)
   Nitrite [cytosol] + Nitrate [periplasm] → Nitrate [cytosol] + Nitrite [periplasm]

19. O2 transport via diffusion (periplasm)
   O2 [periplasm] ⇌ O2 [cytosol]
   Genes: none (spontaneous)

20. Phosphate reversible transport via symport (periplasm)
   H+ [periplasm] + Phosphate [periplasm] ⇌ H+ [cytosol] + Phosphate [cytosol]
   Genes: WP_087008921.1

21. Salmochelin S4 Fe III transport via ABC system periplasm
   ATP [cytosol] + H2O [cytosol] + Salmochelin-S4-Fe-III [periplasm] → ADP [cytosol] + H+ [cytosol] + Phosphate [cytosol] + Salmochelin-S4-Fe-III [cytosol]

22. Salmochelin S4 Fe III reduction Fe III unloading
   FADH2 + 2 Salmochelin-S4-Fe-III → FAD + 2 Fe2+ + 2 H+ + 2 Salmochelin-S4  (cytosol)

23. Salmochelin S4 transport secretion periplasm
   H+ [periplasm] + Salmochelin-S4 [periplasm] → H+ [cytosol] + Salmochelin-S4 [extracellular space]

24. Sulfate transport in via proton symport (periplasm to cytoplasm)
   H+ [periplasm] + Sulfate [periplasm] → H+ [cytosol] + Sulfate [cytosol]

25. Cadmium (Cd+2) ABC transporter (periplasm), EC 3.6.3.46
   ATP [cytosol] + Cadmium [cytosol] + H2O [cytosol] → ADP [cytosol] + H+ [cytosol] + Phosphate [cytosol] + Cadmium [periplasm]
   Genes: WP_087005819.1 or WP_087008758.1

26. Cadmium (+2) transport in via permease (no H+)
   Cadmium [periplasm] → Cadmium [cytosol]
   Genes: WP_087008542.1

27. Cadmium (Cd+2) transport out via proton antiport (periplasm)
   Cadmium [cytosol] + H+ [periplasm] → H+ [cytosol] + Cadmium [periplasm]
   Genes: WP_087006786.1

28. Cobalt (Co+2) ABC transporter (periplasm)
   ATP [cytosol] + Co2+ [cytosol] + H2O [cytosol] → ADP [cytosol] + H+ [cytosol] + Phosphate [cytosol] + Co2+ [periplasm]
   Genes: WP_087005819.1 or WP_087008501.1 or WP_087008758.1

29. Cobalt transport in via permease (no H+)
   Co2+ [periplasm] → Co2+ [cytosol]
   Genes: WP_087008542.1

30. Cobalt (Co+2) transport out via proton antiport (periplasm)
   Co2+ [cytosol] + H+ [periplasm] → H+ [cytosol] + Co2+ [periplasm]
   Genes: WP_087006786.1

31. Manganese (Mn+2) transport out via proton antiport (periplasm)
   Mn2+ [cytosol] + H+ [periplasm] → H+ [cytosol] + Mn2+ [periplasm]
   Genes: WP_087006786.1

32. Manganese transport in via permease (no H+)
   Mn2+ [periplasm] → Mn2+ [cytosol]
   Genes: WP_087008542.1

33. Nickle (Ni+2) ABC transporter (periplasm), EC 3.6.3.24
   ATP [cytosol] + H2O [cytosol] + Nickel [cytosol] → ADP [cytosol] + H+ [cytosol] + Phosphate [cytosol] + Nickel [periplasm]
   Genes: WP_087005819.1 or WP_087008758.1

34. Nickel (+2) transport in via permease (no H+)
   Nickel [periplasm] → Nickel [cytosol]

35. Nickle (Ni+2) transport out via proton antiport (periplasm)
   Nickel [cytosol] + H+ [periplasm] → H+ [cytosol] + Nickel [periplasm]
   Genes: WP_087006786.1

36. Zinc (Zn+2) ABC transporter, efflux (periplasm), EC 3.6.3.5
   ATP [cytosol] + H2O [cytosol] + Zinc [cytosol] → ADP [cytosol] + H+ [cytosol] + Phosphate [cytosol] + Zinc [periplasm]
   Genes: WP_087005819.1 or WP_087008758.1

37. Zinc transport in via permease (no H+)
   Zinc [periplasm] → Zinc [cytosol]
   Genes: WP_087008542.1

38. Zinc (Zn+2) transport out via proton antiport (periplasm)
   Zinc [cytosol] + H+ [periplasm] → H+ [cytosol] + Zinc [periplasm]
   Genes: WP_087006786.1

Subsystem: Inorganic Ion Transport and Metabolism